Organism: Secale cereale
Source: MapMan bin assignment (PLAZA 5.0)

Genes assigned to this bin (1):
- GWHGASIY038635

MapMan bin: RNA processing > messenger ribonucleoparticle (mRNP) export > TREX/THO mRNP trafficking complex > UAP56-associated mRNA export factor (MOS11)
Identifier: 16.10.1.4
Parent bin: RNA processing > messenger ribonucleoparticle (mRNP) export > TREX/THO mRNP trafficking complex
